Organism: Glycine soja. Proteins placed by automatic annotation (unreviewed entries).

Member: prostaglandin-E synthase (EC 5.3.99.3). Genes: D0Y65_024487 (A0A445J2D1), D0Y65_017435 (A0A445JUW1), D0Y65_008548 (A0A445KUG3)
  prostaglandin H2 = prostaglandin E2 [RHEA:12893]
  prostaglandin H2 = (12S)-hydroxy-(5Z,8E,10E)-heptadecatrienoate + malonaldehyde [RHEA:48644]

Pathway: prostaglandin biosynthesis (lipid metabolism) in Glycine soja.
